Organism: Allobosea lupini. Proteins placed by automatic annotation (unreviewed entries).

Sub-pathway: glutathione from L-cysteine and L-glutamate
Step 2 of 2: glutathione synthase (EC 6.3.2.3). Genes: gshB (SAMN04515666_104386, A0A1H7RGM0)
  gamma-L-glutamyl-L-cysteine + glycine + ATP = glutathione + ADP + phosphate + H(+) [RHEA:13557]

Pathway: glutathione biosynthesis (sulfur metabolism) in Allobosea lupini.
